Organism: Microbacterium protaetiae. Proteins placed by automatic annotation (unreviewed entries).

Sub-pathway: CDP-diacylglycerol from sn-glycerol 3-phosphate
Step 3 of 3: phosphatidate cytidylyltransferase (EC 2.7.7.41). Genes: ET475_15030 (A0A4P6EGX3)
  a 1,2-diacyl-sn-glycero-3-phosphate + CTP + H(+) = a CDP-1,2-diacyl-sn-glycerol + diphosphate [RHEA:16229]

Pathway: CDP-diacylglycerol biosynthesis (phospholipid metabolism) in Microbacterium protaetiae.
